Organism: Carpinus fangiana. Proteins placed by automatic annotation (unreviewed entries).

Sub-pathway: iminoaspartate from L-aspartate (oxidase route)
Step 1 of 1: L-aspartate oxidase (EC 1.4.3.16). Genes: FH972_007423 (A0A5N6QX57), FH972_008568 (A0A5N6R004)
  L-aspartate + O2 = iminosuccinate + H2O2 [RHEA:25876]

Sub-pathway: nicotinate D-ribonucleotide from nicotinate
Step 1 of 1: nicotinate phosphoribosyltransferase (EC 6.3.4.21). Genes: FH972_020991 (A0A5N6KNN4), FH972_004034 (A0A5N6QK33)
  5-phospho-alpha-D-ribose 1-diphosphate + nicotinate + ATP + H2O = nicotinate beta-D-ribonucleotide + ADP + phosphate + diphosphate [RHEA:36163]

Sub-pathway: quinolinate from L-kynurenine
Step 1 of 3: kynurenine 3-monooxygenase (EC 1.14.13.9). Genes: KMO (FH972_021161, A0A5N6KNX5)
  L-kynurenine + NADPH + O2 + H(+) = 3-hydroxy-L-kynurenine + NADP(+) + H2O [RHEA:20545]

Sub-pathway: quinolinate from iminoaspartate
Step 1 of 1: quinolinate synthase (EC 2.5.1.72). Genes: FH972_019232 (A0A5N6RTP0)
  iminosuccinate + dihydroxyacetone phosphate = quinolinate + phosphate + 2 H2O + H(+) [RHEA:25888]

Sub-pathway: nicotinate D-ribonucleotide from quinolinate
Step 1 of 1: nicotinate-nucleotide diphosphorylase (carboxylating) (EC 2.4.2.19). Genes: FH972_008602 (A0A5N6QZ62)
  nicotinate beta-D-ribonucleotide + CO2 + diphosphate = quinolinate + 5-phospho-alpha-D-ribose 1-diphosphate + 2 H(+) [RHEA:12733]

Sub-pathway: deamido-NAD(+) from nicotinate D-ribonucleotide
Step 1 of 1: nicotinate-nucleotide adenylyltransferase (EC 2.7.7.18); nicotinamide-nucleotide adenylyltransferase (EC 2.7.7.1). Genes: FH972_020188 (A0A5N6RSY3)
  nicotinate beta-D-ribonucleotide + ATP + H(+) = deamido-NAD(+) + diphosphate [RHEA:22860]
  beta-nicotinamide D-ribonucleotide + ATP + H(+) = diphosphate + NAD(+) [RHEA:21360]

Sub-pathway: NAD(+) from deamido-NAD(+) (L-Gln route)
Step 1 of 1: NAD(+) synthase (glutamine-hydrolyzing) (EC 6.3.5.1). Genes: FH972_023506 (A0A5N6KVW2), FH972_011961 (A0A5N6R2D1)
  deamido-NAD(+) + L-glutamine + ATP + H2O = L-glutamate + AMP + diphosphate + NAD(+) + H(+) [RHEA:24384]

Pathway: NAD(+) biosynthesis (cofactor biosynthesis) in Carpinus fangiana.
